Glycolysis in Brevibacterium sanguinis

Class: Carbohydrate degradation. Proteins placed by automatic annotation (unreviewed entries).

Sub-pathway: D-glyceraldehyde 3-phosphate and glycerone phosphate from D-glucose
Step 2 of 4: glucose-6-phosphate isomerase (EC 5.3.1.9). Genes: pgi (DFO65_105335, A0A366IKR5)
  alpha-D-glucose 6-phosphate = beta-D-fructose 6-phosphate [RHEA:11816]
Step 3 of 4: 6-phosphofructokinase (EC 2.7.1.11). Genes: pfkA (DFO65_11524, A0A366ICY7)
  beta-D-fructose 6-phosphate + ATP = beta-D-fructose 1,6-bisphosphate + ADP + H(+) [RHEA:16109]
Step 4 of 4: fructose-bisphosphate aldolase (EC 4.1.2.13). Genes: DFO65_10210 (A0A366ILW8)
  beta-D-fructose 1,6-bisphosphate = D-glyceraldehyde 3-phosphate + dihydroxyacetone phosphate [RHEA:14729]

Sub-pathway: D-glyceraldehyde 3-phosphate from glycerone phosphate
Step 1 of 1: triose-phosphate isomerase (EC 5.3.1.1). Genes: tpiA (DFO65_105337, A0A366IIT5)
  D-glyceraldehyde 3-phosphate = dihydroxyacetone phosphate [RHEA:18585]

Sub-pathway: pyruvate from D-glyceraldehyde 3-phosphate
Step 2 of 5: phosphoglycerate kinase (EC 2.7.2.3). Genes: pgk (DFO65_105338, A0A366IIS5)
  (2R)-3-phosphoglycerate + ATP = (2R)-3-phospho-glyceroyl phosphate + ADP [RHEA:14801]
Step 3 of 5: phosphoglycerate mutase (2,3-diphosphoglycerate-dependent) (EC 5.4.2.11); phosphoglycerate mutase (2,3-diphosphoglycerate-independent) (EC 5.4.2.12). Genes: gpmA (DFO65_104175, A0A366IKV5)
  (2R)-2-phosphoglycerate = (2R)-3-phosphoglycerate [RHEA:15901]
Step 4 of 5: phosphopyruvate hydratase (EC 4.2.1.11). Genes: eno (DFO65_10995, A0A366IG24)
  (2R)-2-phosphoglycerate = phosphoenolpyruvate + H2O [RHEA:10164]
Step 5 of 5: pyruvate kinase (EC 2.7.1.40). Genes: DFO65_107188 (A0A366IIJ6)
  pyruvate + ATP = phosphoenolpyruvate + ADP + H(+) [RHEA:18157]
